Acetyl-CoA biosynthesis in Nitrospirillum iridis

Class: Metabolic intermediate biosynthesis. Proteins placed by automatic annotation (unreviewed entries).

Sub-pathway: acetyl-CoA from acetate
Step 1 of 2: acetate kinase (EC 2.7.2.1). Genes: ackA (FHS74_002585, A0A7X0AZR6)
  acetate + ATP = acetyl phosphate + ADP [RHEA:11352]
